Organism: Profundibacter amoris. Proteins placed by automatic annotation (unreviewed entries).

Member: anhydro-N-acetylmuramic acid kinase (EC 2.7.1.170). Genes: anmK (BAR1_06460, A0A347UFH8)
  1,6-anhydro-N-acetyl-beta-muramate + ATP + H2O = N-acetyl-D-muramate 6-phosphate + ADP + H(+) [RHEA:24952]

Pathway: 1,6-anhydro-N-acetylmuramate degradation (amino-sugar metabolism) in Profundibacter amoris.
